EMBL GEMs Granulicella tundricola MP5ACTX9: Amino acids and related molecules
Organism: Granulicella tundricola MP5ACTX9
10 reactions and 9 genes.
The model file names no subsystems; reactions are grouped by the subsystem or pathway that their identifiers have in BiGG, VMH, KEGG or MetaCyc, so a group may be only a fragment of its pathway.

reaction | equation | compartment | EC | gene rule | PMID
Imidazole glycerol 3 phosphate synthase | L-Glutamine + 5-[(5-phospho-1-deoxyribulos-1-ylamino)methylideneamino]-1-(5-phosphoribosyl)imidazole-4-carboxamide → 5-Amino-1-(5-Phospho-D-ribosyl)imidazole-4-carboxamide + D-erythro-1-(Imidazol-4-yl)glycerol 3-phosphate + L-Glutamate + 2 H+ | cytosol | 2.4.2.-, 4.1.3.-, 4.3.2. | WP_013581402.1 | -
Imidazoleglycerol phosphate dehydratase | D-erythro-1-(Imidazol-4-yl)glycerol 3-phosphate + H+ → H2O + 3-(Imidazol-4-yl)-2-oxopropyl phosphate | cytosol | 4.2.1.19 | WP_013581399.1 | -
Histidinol phosphate transaminase | L-Glutamate + 3-(Imidazol-4-yl)-2-oxopropyl phosphate → 2-Oxoglutarate + H+ + L-Histidinol phosphate | cytosol | 2.6.1.9 | WP_013581398.1 or WP_013581400.1 | -
Ornithine transaminase | 2-Oxoglutarate + L Ornithine → L-Glutamate + L-Glutamate 5-semialdehyde | cytosol | 2.6.1.13 | WP_013581718.1 | -
Methylmalonate semialdehyde dehydrogenase  acylating | CoA + NAD+ + S Methylmalonate semialdehyde → CO2 + NADH + Propanoyl-CoA | cytosol | - | - | -
Ornithine carbamoyltransferase | Carbamoyl phosphate + L Ornithine ⇌ L-Citrulline + H+ + Phosphate | cytosol | 2.1.3.3 | WP_013580267.1 | -
Phosphoribosyl AMP cyclohydrolase | H+ + H2O + 1-(5-Phosphoribosyl)-AMP → 1-(5-Phosphoribosyl)-5-[(5-phosphoribosylamino)methylideneamino]imidazole-4-carboxamide | cytosol | 3.5.4.19 | WP_013581395.1 | -
Tryptophanase  L cysteine | L-Cysteine + H2O → H+ + Hydrogen sulfide + Ammonium + Pyruvate | cytosol | 4.4.1.1, 4.4.1.28, 4.4.1.8 | WP_013582196.1 | -
L methionine R oxide reductase  trdrd | Reduced thioredoxin + L methionine R oxide → H2O + L-Methionine + Oxidized thioredoxin | cytosol | - | WP_013581142.1 | -
L methionine R oxide  H2O2 | Hydrogen peroxide + L-Methionine → H2O + L methionine R oxide | cytosol | - | WP_013581142.1 | -